Organism: Talaromyces pinophilus. Proteins placed by automatic annotation (unreviewed entries).

Sub-pathway: L-threonine from L-aspartate
Step 3 of 5: homoserine dehydrogenase (EC 1.1.1.3). Genes: TCE0_034r11032 (A0A6V8HDA4)
  L-homoserine + NADP(+) = L-aspartate 4-semialdehyde + NADPH + H(+) [RHEA:15761]

Not placed at a step:
Other members. Genes: TCE0_041r13581 (A0A6V8HGN1)

Pathway: L-threonine biosynthesis (amino-acid biosynthesis) in Talaromyces pinophilus.
